Lysine biosynthesis in Polystyrenella longa Pla110

Genome GCF_007750395.1 (Planctomycetota); 10 of 12 orthologous groups present.

- MetL1, Aspartate kinase (COG0527; EC 2.7.2.4): Pla110_RS18590 (WP_144997991.1, 595 aa)
- Asd, Aspartate-semialdehyde dehydrogenase (COG0136; EC 1.2.1.11): Pla110_RS13900 (WP_144996350.1, 334 aa)
- DapA, 4-hydroxy-tetrahydrodipicolinate synthase (COG0329; EC 4.3.3.7): Pla110_RS00210 (WP_144992008.1, 322 aa), Pla110_RS07440 (WP_144994738.1, 295 aa), Pla110_RS07935 (WP_144994917.1, 339 aa), Pla110_RS08240 (WP_231742954.1, 309 aa), Pla110_RS11190 (WP_144995849.1, 310 aa), Pla110_RS17960 (WP_144997752.1, 312 aa), Pla110_RS22340 (WP_197440395.1, 309 aa)
- DapB, 4-hydroxy-tetrahydrodipicolinate reductase (COG0289; EC 1.17.1.8): Pla110_RS13925 (WP_144996355.1, 265 aa)
- AbgB, N-acetyldiaminopimelate deacetylase (COG1473; EC 3.5.1.47): Pla110_RS03350 (WP_144993229.1, 426 aa), Pla110_RS19115 (WP_144998181.1, 523 aa)
- DapF, Diaminopimelate epimerase (COG0253; EC 5.1.1.7): Pla110_RS14505 (WP_144996460.1, 277 aa)
- LysA, Diaminopimelate decarboxylase (COG0019; EC 4.1.1.20): Pla110_RS08530 (WP_197440598.1, 510 aa), Pla110_RS13895 (WP_144996349.1, 423 aa)
- ARO8, 2-aminoadipate aminotransferase (COG1167; EC 2.6.1.39): Pla110_RS05175 (WP_144993913.1, 436 aa)
- LysX, LysW-2-aminoadipate ligase (COG0189; EC 6.3.2.43): Pla110_RS04890 (WP_144993806.1, 400 aa), Pla110_RS09130 (WP_144995347.1, 299 aa), Pla110_RS10775 (WP_144995774.1, 317 aa), Pla110_RS14450 (WP_144996451.1, 492 aa), Pla110_RS19860 (WP_144998468.1, 348 aa)
- Lys2b, 2-aminoadipate reductase (COG3320; EC 1.2.1.31): Pla110_RS12185 (WP_144996028.1, 511 aa)
Not found in this genome: DapD (COG2171), Saccharopine reductase (COG1748)
